Cell cycle organisation > DNA replication > initiation > MCM8-9 auxiliary complex
Actinidia chinensis, MapMan bin assignment (PLAZA 5.0)

Identifier: 13.2.2.2
Parent bin: Cell cycle organisation > DNA replication > initiation
Child terms with annotated genes: Cell cycle organisation > DNA replication > initiation > MCM8-9 auxiliary complex > component MCM8 (1); Cell cycle organisation > DNA replication > initiation > MCM8-9 auxiliary complex > component MCM9 (1)

Cell cycle organisation > DNA replication > initiation > MCM8-9 auxiliary complex > component MCM8 (1):
Actinidia04697

Cell cycle organisation > DNA replication > initiation > MCM8-9 auxiliary complex > component MCM9 (1):
Actinidia24006
